A KEGG organism pathway
Organism: Algibacter luteus (Prokaryotes > Bacteria > Bacteroidota > Algibacter)
Projected from a reference pathway through KEGG orthologs, so not all of it need apply to this organism.
Only part of this genome's gene assignments is listed here.

## Reactions
  L-Tyrosine <=> 3-(4-Hydroxyphenyl)pyruvate. L-Tyrosine + 2-Oxoglutarate <=> 3-(4-Hydroxyphenyl)pyruvate + L-Glutamate (R00734, EC 2.6.1.1, 2.6.1.9). Catalysed by aspartate aminotransferase: O5O44_13080, O5O44_13395; histidinol-phosphate aminotransferase: hisC (O5O44_09475).
  Prephenate => 3-(4-Hydroxyphenyl)pyruvate. Prephenate + NAD+ <=> 3-(4-Hydroxyphenyl)pyruvate + CO2 + NADH + H+ (R01728, EC 1.3.1.12). Catalysed by prephenate dehydrogenase: O5O44_15610.

The pathway described above: Novobiocin biosynthesis - Algibacter luteus
KEGG pathway alut00401
Class: Metabolism > Biosynthesis of other secondary metabolites
